DUMP biosynthesis in Sulfurovum riftiae

Class: Pyrimidine metabolism. Proteins placed by automatic annotation (unreviewed entries).

Sub-pathway: dUMP from dCTP (dUTP route)
Step 1 of 2: dCTP deaminase (EC 3.5.4.13). Genes: dcd (AS592_09205, A0A151CI98)
  dCTP + H2O + H(+) = dUTP + NH4(+) [RHEA:22680]
